Organism: Pisolithus microcarpus 441. Proteins placed by automatic annotation (unreviewed entries).

Sub-pathway: (S)-malate from isocitrate
Step 2 of 2: malate synthase (EC 2.3.3.9). Genes: PISMIDRAFT_152166 (A0A0C9ZPS7)
  glyoxylate + acetyl-CoA + H2O = (S)-malate + CoA + H(+) [RHEA:18181]

Pathway: glyoxylate cycle (carbohydrate metabolism) in Pisolithus microcarpus 441.
